Organism: Arabidopsis thaliana
Source: MapMan bin assignment (MapMan store resource 532)

Genes assigned to this bin (1):
- MCM3 (Minichromosome maintenance (MCM2/3/5) family protein)

MapMan bin: Cell division > DNA replication > preinitiation > MCM replicative DNA helicase complex > component MCM3
Identifier: 13.1.1.2.2
Parent bin: Cell division > DNA replication > preinitiation > MCM replicative DNA helicase complex
